Organism: Zonotrichia albicollis. Proteins placed by automatic annotation (unreviewed entries).

Sub-pathway: (S)-3-hydroxy-3-methylglutaryl-CoA from 3-isovaleryl-CoA
Step 1 of 3: isovaleryl-CoA dehydrogenase (EC 1.3.8.4); short-chain acyl-CoA dehydrogenase (EC 1.3.8.1). Genes: IVD (A0A8D2MBN3)
  3-methylbutanoyl-CoA + oxidized [electron-transfer flavoprotein] + H(+) = 3-methylbut-2-enoyl-CoA + reduced [electron-transfer flavoprotein] [RHEA:12276]
  hexanoyl-CoA + oxidized [electron-transfer flavoprotein] + H(+) = (2E)-hexenoyl-CoA + reduced [electron-transfer flavoprotein] [RHEA:43464]
  butanoyl-CoA + oxidized [electron-transfer flavoprotein] + H(+) = (2E)-butenoyl-CoA + reduced [electron-transfer flavoprotein] [RHEA:24004]
  pentanoyl-CoA + oxidized [electron-transfer flavoprotein] + H(+) = (2E)-pentenoyl-CoA + reduced [electron-transfer flavoprotein] [RHEA:43456]
Step 2 of 3: methylcrotonoyl-CoA carboxylase (EC 6.4.1.4). Genes: MCCC2 (A0A8D2M5U0), LOC102064720 (A0A8D2MEL6)
  3-methylbut-2-enoyl-CoA + hydrogencarbonate + ATP = 3-methyl-(2E)-glutaconyl-CoA + ADP + phosphate + H(+) [RHEA:13589]

Pathway: L-leucine degradation (amino-acid degradation) in Zonotrichia albicollis.
